Pathway: Dioxin degradation - Micromonospora profundi
KEGG pathway mprn00621
Organism: Micromonospora profundi (Prokaryotes > Bacteria > Actinomycetota > Micromonospora)
The steps and any description are KEGG's general ones. This genome's genes are matched to them by orthology.
Only part of this genome's gene assignments is listed here.
Class: Metabolism > Xenobiotics biodegradation and metabolism

[Reactions]
* 2-Hydroxy-2,4-pentadienoate => 4-Hydroxy-2-oxopentanoate. 2-Hydroxy-2,4-pentadienoate + H2O <=> 4-Hydroxy-2-oxopentanoate (R02601, EC 4.2.1.80). Catalysed by 2-keto-4-pentenoate hydratase: Q3V37_13145.
* 4-Hydroxy-2-oxopentanoate => Pyruvate + Acetaldehyde. Acetaldehyde + Pyruvate <=> 4-Hydroxy-2-oxopentanoate (R00750, EC 4.1.3.39). Catalysed by 4-hydroxy 2-oxovalerate aldolase: dmpG (Q3V37_13155).
* Acetaldehyde => Acetyl-CoA. Acetaldehyde + CoA + NAD+ <=> Acetyl-CoA + NADH + H+ (R00228, EC 1.2.1.10). Catalysed by acetaldehyde dehydrogenase: Q3V37_13150.
* gamma-Oxalocrotonate => 2-Hydroxy-2,4-pentadienoate. gamma-Oxalocrotonate <=> 2-Hydroxy-2,4-pentadienoate + CO2 (R02602, EC 4.1.1.77). Catalysed by 2-oxo-3-hexenedioate decarboxylase: Q3V37_13160.
